A KEGG organism pathway
Organism: Coniophora puteana (Eukaryotes > Fungi > Basidiomycetes > Agaricomycetes)
Derived from the reference map by orthology, which does not show that the pathway is active here.

Genes:
CONPUDRAFT_155242: DNA repair exonuclease [K10865]
CONPUDRAFT_74806: hypothetical protein [K04728; EC 2.7.11.1]
CONPUDRAFT_151045: hypothetical protein [K10881]
CONPUDRAFT_117050: replication factor-A protein 1 [K07466]
CONPUDRAFT_79824: replication protein A subunit RPA32 [K10739]
CONPUDRAFT_55972: replication protein A subunit RPA32 [K10739]
CONPUDRAFT_60304: Rad52 22 double-strand break repair protein [K10873]
CONPUDRAFT_142527: hypothetical protein [K10871]
CONPUDRAFT_87609: DNA repair protein, SNF2 family [K10875; EC 5.6.2.-]
CONPUDRAFT_101343: hypothetical protein [K10877; EC 5.6.2.-]
CONPUDRAFT_138364: hypothetical protein [K02327; EC 2.7.7.7]
CONPUDRAFT_141916: hypothetical protein [K02328]
CONPUDRAFT_163601: hypothetical protein [K03504]
CONPUDRAFT_159228: hypothetical protein [K03505]
CONPUDRAFT_110321: ATP-dependent DNA helicase [K10901; EC 5.6.2.4]
CONPUDRAFT_53217: prokaryotic type I DNA topoisomerase [K03165; EC 5.6.2.1]

Name of this pathway: Homologous recombination - Coniophora puteana
KEGG pathway cput03440
Class: Genetic Information Processing > Replication and repair

Homologous recombination (HR) is essential for the accurate repair of DNA double-strand breaks (DSBs), potentially lethal lesions. HR takes place in the late S-G2 phase of the cell cycle and involves the generation of a single-stranded region of DNA, followed by strand invasion, formation of a Holliday junction, DNA synthesis using the intact strand as a template, branch migration and resolution. It is investigated that RecA/Rad51 family proteins play a central role. The breast cancer susceptibility protein Brca2 and the RecQ helicase BLM (Bloom syndrome mutated) are tumor suppressors that maintain genome integrity, at least in part, through HR.
